TP53 Regulates Transcription of Cell Death Genes

Organism: Schizosaccharomyces pombe
Source: Reactome R-SPO-5633008; GO: regulation of apoptotic process (GO:0042981)

Inferred computationally, by protein orthology, from the curated human pathway; names of forms and residue numbers follow that pathway's proteins.

Parent pathway: Transcriptional Regulation by TP53
Child pathways:
- TP53 regulates transcription of several additional cell death genes whose specific roles in p53-dependent apoptosis remain uncertain
- TP53 Regulates Transcription of Genes Involved in Cytochrome C Release
- TP53 Regulates Transcription of Caspase Activators and Caspases

References, PMID: 9326928, 14614825, 19549844, 22766503, 12402042, 15577913, 23059823, 11054413, 18719709, 11684014, 17284521, 11278253, 10807576, 17442733, 26122615, 15273740, 24739573, 14623878, 15607964, 19040420, 16135520, 20353938, 15289308, 7834749, 11511362, 14688482, 18431400, 15377670, 7566179, 23365256, 12089322, 16230375, 11559530, 11463392, 17349958, 23703390, 10973264, 16140933, 11919562, 19615968, 15126337, 15735003, 15580302, 16249378, 11382926, 12606722, 10733530, 12851404, 10777207, 14729977, 15797384, 18676979

Participating genes (sub-pathways included) (9): SPAP8A3.10, SPBC119.18, SPBC15C4.03, SPBC36.10, bet4, cyr1, ptb1, rad3, tel1